A KEGG organism pathway
Organism: Bathymodiolus thermophilus thioautotrophic gill symbiont (Prokaryotes > Bacteria > other Gammaproteobacteria > unclassified Gammaproteobacteria)
Derived from the reference map by orthology, which does not show that the pathway is active here.

[Genes]
  MS2017_1194: molecular chaperone HtpG [K04079]
  MS2017_R037: tRNA-Met [K14230]
  MS2017_R039: tRNA-Met [K14230]
  MS2017_R040: tRNA-Met [K14230]
  MS2017_1517: Chaperone protein DnaK [K04043]
  MS2017_1007: molecular chaperone GroEL [K04077; EC 5.6.1.7]

Name of this pathway: Integrated stress response (ISR) signaling pathway - Bathymodiolus thermophilus thioautotrophic gill symbiont
KEGG pathway bthg04156
Class: Cellular Processes > Cell growth and death
